# RNA processing > messenger ribonucleoparticle (mRNP) export > TREX/THO mRNP trafficking complex > THO subcomplex > component THOC6

Organism: Schrenkiella parvula
Source: MapMan bin assignment (PLAZA 5.0)

Genes assigned to this bin (1):
- Sp3g32810

Identifier: 16.10.1.1.5
Parent bin: RNA processing > messenger ribonucleoparticle (mRNP) export > TREX/THO mRNP trafficking complex > THO subcomplex
